KBase model GCF_000813245.1: Propanoate metabolism
Organism: Thermofilum adornatum 1505
3 reactions and 3 genes.
The model file names no subsystems; reactions are grouped by the subsystem or pathway that their identifiers have in BiGG, VMH, KEGG or MetaCyc, so a group may be only a fragment of its pathway.

reaction | equation | compartment | EC | gene rule | PMID
rxn00669_c0: Propanoate:CoA ligase (ADP-forming) | ATP + CoA + Propionate <=> ADP + Phosphate + Propionyl-CoA | cytosol | 6.2.1.13 | TCARB_RS06555 and TCARB_RS07690 and TCARB_RS05030 | -
rxn00738_c0: 1-aminocyclopropane-1-carboxylate aminohydrolase (isomerizing) | NH3 + 2-Oxobutyrate => H2O + 1-Aminocyclopropane-1-carboxylate | cytosol | 3.5.99.7, 4.1.99.4- | - | -
rxn00679_c0: propanoyl-CoA:oxaloacetate C-propanoyltransferase (thioester-hydrolysing, 1-carboxyethyl-forming) | CoA + H+ + 2-Methylcitrate => H2O + Oxaloacetate + Propionyl-CoA | cytosol | 2.3.3.5, 4.1.3.31 | - | -